Dolichyl-diphosphooligosaccharide biosynthesis

Organism: Quercus suber
Source: Plant Reactome R-QSU-1119573; GO: oligosaccharide biosynthetic process (GO:0009312)

Inferred computationally, by protein orthology, from the curated rice pathway; names of forms and residue numbers follow that pathway's proteins.

Part of: Carbohydrate metabolism

Steps, following the curated links (steps without a link are placed after those that make their inputs):

Reaction 1: mannosyl-(N-acetylglucosaminyl)2-diphosphodolichol+GDP-D-mannose->(mannosyl)2-(N-acetylglucosaminyl)2-diphosphodolichol+GDP
Inputs: mannosyl-(N-acetylglucosaminyl)2-diphosphodolichol + GDP-Man
Outputs: (mannosyl)2-(N-acetylglucosaminyl)2-diphosphodolichol + GDP
Compartment: cytosol
Enzyme or catalyst: Mannosyltransferase II, GDP-Man:Man(1)GlcNAc(2)-PP-Dol alpha-1,3-mannosyltransferase activity (EC 2.4.1.132)
Where:
  GDP-Man = GDP-alpha-D-mannose(2-)
  Mannosyltransferase II = any of gene-CFP56_13938, gene-CFP56_39493
Followed by: step 2

Reaction 2: (mannosyl)2-(N-acetylglucosaminyl)2-diphosphodolichol+GDP-D-mannose->(mannosyl)3-(N-acetylglucosaminyl)2-diphosphodolichol+GDP
Inputs: (mannosyl)2-(N-acetylglucosaminyl)2-diphosphodolichol + GDP-Man
Outputs: (mannosyl)3-(N-acetylglucosaminyl)2-diphosphodolichol + GDP
Compartment: cytosol
Enzyme or catalyst: Mannosyltransferase II

Reaction 3: (mannosyl)6-(N-acetylglucosaminyl)2-diphosphodolichol+dolichyl beta-D-mannosyl phosphate->(mannosyl)7-(N-acetylglucosaminyl)2-diphosphodolichol+dolichyl-phosphate
Inputs: (mannosyl)6-(N-acetylglucosaminyl)2-diphosphodolichol + dolichyl beta-D-mannosyl phosphate
Outputs: (mannosyl)7-(N-acetylglucosaminyl)2-diphosphodolichol + dolichyl-phosphate
Compartment: cytosol
Enzyme or catalyst: Mannosyltransferase II

Reaction 4: (mannosyl)8-(N-acetylglucosaminyl)2-diphosphodolichol+dolichyl beta-D-mannosyl phosphate->(mannosyl)9-(N-acetylglucosaminyl)2-diphosphodolichol+dolichyl-phosphate
Inputs: (mannosyl)8-(N-acetylglucosaminyl)2-diphosphodolichol + dolichyl beta-D-mannosyl phosphate
Outputs: (mannosyl)9-(N-acetylglucosaminyl)2-diphosphodolichol + dolichyl-phosphate
Compartment: cytosol
Enzyme or catalyst: Mannosyltransferase II

Reaction 5: UDP-N-acetylglucosamine--dolichyl-phosphate N-acetylglucosaminephosphotransferase
Inputs: dolichyl-phosphate + UDP-GlcNAc
Outputs: N-acetylglucosaminyl-diphosphodolichol + UMP
Compartment: cytosol
Enzyme or catalyst: gene-CFP56_15558, UDP-N-acetylglucosamine-dolichyl-phosphate N-acetylglucosaminephosphotransferase activity (EC 2.7.8.15)
Where:
  UDP-GlcNAc = UDP-N-acetyl-alpha-D-glucosamine(2-)
  UMP = uridine 5'-monophosphate(2-)

Genes (3): gene-CFP56_13938, gene-CFP56_15558, gene-CFP56_39493